Pathway: Methane metabolism - Kroppenstedtia pulmonis
KEGG pathway kpul00680
Organism: Kroppenstedtia pulmonis (Prokaryotes > Bacteria > Bacilli > Kroppenstedtia)
Projected from a reference pathway through KEGG orthologs, so not all of it need apply to this organism.
Only part of this genome's gene assignments is listed here.
Class: Metabolism > Energy metabolism

[Formaldehyde assimilation, ribulose monophosphate pathway (module M00345, partly present)]
Step 1: D-Ribulose 5-phosphate + Formaldehyde => D-arabino-Hex-3-ulose 6-phosphate. Reaction R05338.
Step 2: D-arabino-Hex-3-ulose 6-phosphate => D-Fructose 6-phosphate. Reaction R05339.
Step 3: D-Fructose 6-phosphate => D-Fructose 1,6-bisphosphate. ATP + D-Fructose 6-phosphate <=> ADP + D-Fructose 1,6-bisphosphate (R00756, EC 2.7.1.11). Catalysed by 6-phosphofructokinase 1: pfkA (GXN76_05330).
Step 4: D-Fructose 1,6-bisphosphate <=> D-Glyceraldehyde 3-phosphate. D-Fructose 1,6-bisphosphate <=> Glycerone phosphate + D-Glyceraldehyde 3-phosphate (R01068, EC 4.1.2.13). Catalysed by fructose-bisphosphate aldolase, class II: fba (GXN76_09745), fba (GXN76_15660).

[Further reactions]
- Glycine => L-Serine. 5,10-Methylenetetrahydrofolate + Glycine + H2O <=> Tetrahydrofolate + L-Serine (R00945, EC 2.1.2.1). Catalysed by glycine hydroxymethyltransferase: GXN76_15545.
- 2-Phospho-D-glycerate <=> Phosphoenolpyruvate. 2-Phospho-D-glycerate <=> Phosphoenolpyruvate + H2O (R00658, EC 4.2.1.11). Catalysed by enolase 1/2/3: eno (GXN76_01285).
- Phosphoenolpyruvate => Oxaloacetate. Orthophosphate + Oxaloacetate <=> H2O + Phosphoenolpyruvate + CO2 (R00345, EC 4.1.1.31). Catalysed by phosphoenolpyruvate carboxylase: ppc (GXN76_14490).
- Oxaloacetate => (S)-Malate. (S)-Malate + NAD+ <=> Oxaloacetate + NADH + H+ (R00342, EC 1.1.1.37). Catalysed by malate dehydrogenase: mdh (GXN76_05360).
- (2R)-3-Sulfolactate => 3-Sulfopyruvate. (2R)-3-Sulfolactate + NAD+ <=> 3-Sulfopyruvate + NADH + H+ (R07136, EC 1.1.1.37). Catalysed by malate dehydrogenase: mdh.
- D-Fructose 1,6-bisphosphate => D-Fructose 6-phosphate. D-Fructose 1,6-bisphosphate + H2O <=> D-Fructose 6-phosphate + Orthophosphate (R00762, EC 3.1.3.11). Catalysed by fructose-1,6-bisphosphatase II: glpX (GXN76_15645).
- L-Serine => 5,10-Methylenetetrahydromethanopterin. L-Serine + 5,6,7,8-Tetrahydromethanopterin <=> 5,10-Methylenetetrahydromethanopterin + Glycine + H2O (R09099, EC 2.1.2.1). Catalysed by glycine hydroxymethyltransferase: GXN76_15545.
- 2-Phospho-D-glycerate <=> 3-Phospho-D-glycerate (R01518, EC 5.4.2.11). Catalysed by 2,3-bisphosphoglycerate-dependent phosphoglycerate mutase: GXN76_12560.
- Formate => CO2. Formate + NAD+ <=> H+ + CO2 + NADH (R00519, EC 1.17.1.9). Catalysed by formate dehydrogenase major subunit: fdhF (GXN76_13020).
